Organism: Ancylobacter pratisalsi DSM 102029, genome GCF_010669125.1 (Alphaproteobacteria); 1 of 37 orthologous groups of one pathway present.

- MltE, Lytic murein transglycosylase or regulatory protein (may contain LysM/invasin domain), includes type III secretion system proteins IagB/IpgF/YsaH (COG0741): G3A50_RS03840 (WP_163074024.1, 220 aa), G3A50_RS06885 (WP_246252205.1, 238 aa), G3A50_RS17385 (WP_163076430.1, 254 aa), G3A50_RS21010 (WP_163077052.1, 732 aa), G3A50_RS22645 (WP_246251680.1, 311 aa)
Not found in this genome: FlgN (COG3418), LcrH (COG6021), LcrQ (COG6030), SctA (COG6009), SctB (COG6010), SctD (COG6011), SctE (COG5613), SctF (COG6012), SctG (COG3126), SctI (COG6013), SctJ (COG4669), SctK (COG6014), SctL (COG1317), SctN (COG1157), SctO (COG6015), SctP (COG6016), SctQ (COG1886), SctR (COG4790), SctS (COG4794), SctT (COG4791), SctU (COG4792), SctV (COG4789), SctW (COG6017), SycN (COG6023), TyeA (COG6024), YlqH (COG2257), YopE (COG6025), YopH (COG5599), YopM (COG4886), YopP (COG6026), YopR (COG6028), YopT (COG6029), YscB (COG6020), YscE (COG6019), YscG (COG6018), YscX (COG6022)

Pathway or system: Type III secretion system.
